EMBL GEMs Leptospira interrogans serovar Lai str 56601: Folate Metabolism
Organism: Leptospira interrogans serovar Lai str 56601
7 reactions and 6 genes.
The model file names no subsystems; reactions are grouped by the subsystem or pathway that their identifiers have in BiGG, VMH, KEGG or MetaCyc, so a group may be only a fragment of its pathway.

1. Glycolaldehyde dehydrogenase, EC 1.2.1.21
   Glycolaldehyde + H2O + NAD+ -> Glycolate + 2 H+ + NADH  (cytosol)
   Genes: NP_711050.2

2. Methylenetetrahydrofolate dehydrogenase (NADP), EC 1.5.1.5
   5,10-Methylenetetrahydrofolate + NADP+ <-> 5,10-Methenyltetrahydrofolate + NADPH  (cytosol)
   Genes: NP_712046.1

3. Methenyltetrahydrofolate cyclohydrolase, EC 3.5.4.9
   H2O + 5,10-Methenyltetrahydrofolate <-> 10-Formyltetrahydrofolate + H+  (cytosol)
   Genes: NP_712046.1

4. Tetrahydrofolate aminomethyltransferase, EC 2.1.2.10
   H2O + 5,10-Methenyltetrahydrofolate -> 5-Formyltetrahydrofolate + H+  (cytosol)
   Genes: NP_711590.1

5. 5 formethyltetrahydrofolate cyclo ligase, EC 6.3.3.2
   5-Formyltetrahydrofolate + ATP -> ADP + 5,10-Methenyltetrahydrofolate + Phosphate  (cytosol)
   Genes: NP_711428.1

6. Methylenetetrahydrofolate dehydrogenase  NAD, EC 1.5.1.15
   5,10-Methylenetetrahydrofolate + NAD+ -> 5,10-Methenyltetrahydrofolate + NADH  (cytosol)
   Genes: NP_714658.2

7. 5 10 methylenetetrahydrofolatereductase  NADPH, EC 1.5.1.20
   2 H+ + 5,10-Methylenetetrahydrofolate + NADPH -> 5-Methyltetrahydrofolate + NADP+  (cytosol)
   Genes: NP_714546.2

Genes: NP_711428.1, NP_711050.2, NP_712046.1, NP_714658.2, NP_714546.2, NP_711590.1